# Phosphotransferase system (PTS) - Mannheimia granulomatis
KEGG pathway mgra02060
Organism: Mannheimia granulomatis (Prokaryotes > Bacteria > other Gammaproteobacteria > Mannheimia)
The steps and any description are KEGG's general ones. This genome's genes are matched to them by orthology.
Only part of this genome's gene assignments is listed here.
Class: Environmental Information Processing > Membrane transport

[Interactions and regulation (reference wiring, genes placed by orthology)]
D-Glucose is linked to the complex of A4G16_08390 [crr] + A4G16_02020 [ptsG] (relation type not given).
The complex of A4G16_08390 [crr] + A4G16_02020 [ptsG] is linked to D-Glucose 6-phosphate (relation type not given).
D-Mannose is linked to the complex of A4G16_01410 [manZ]/A4G16_07555 [manZ] + A4G16_01405 [manY]/A4G16_07550 [manY] + A4G16_01425 [manXa]/A4G16_07545 [manX] (relation type not given).
The complex of A4G16_01410 [manZ]/A4G16_07555 [manZ] + A4G16_01405 [manY]/A4G16_07550 [manY] + A4G16_01425 [manXa]/A4G16_07545 [manX] is linked to D-Mannose 6-phosphate (relation type not given).
A4G16_02880 [fruK] is linked to beta-D-Fructose 1,6-bisphosphate (relation type not given).
Maltose/D-Glucose is linked to A4G16_08390 [crr] (relation type not given).
A4G16_08390 [crr] is linked to Maltose 6'-phosphate/D-Glucose 6-phosphate (relation type not given).
Arbutin/Salicin/Cellobiose is linked to A4G16_08390 [crr] (relation type not given).
A4G16_08390 [crr] is linked to Arbutin 6-phosphate/Salicin 6-phosphate/6-Phospho-beta-D-glucosyl-(1,4)-D-glucose (relation type not given).
alpha,alpha-Trehalose is linked to A4G16_08390 [crr] (relation type not given).
A4G16_08390 [crr] is linked to alpha,alpha'-Trehalose 6-phosphate (relation type not given).
N-Acetylmuramate is linked to A4G16_08390 [crr] (relation type not given).
A4G16_08390 [crr] is linked to N-Acetylmuramic acid 6-phosphate (relation type not given).
Mannitol is linked to A4G16_09440 [mtlA] (relation type not given).
A4G16_09440 [mtlA] is linked to D-Mannitol 1-phosphate (relation type not given).
Ascorbate is linked to A4G16_10090 [ulaB] (relation type not given).
A4G16_10090 [ulaB] is linked to L-Ascorbate 6-phosphate (relation type not given).

[Genes]
A4G16_02880: 1-phosphofructokinase [K00882; EC 2.7.1.56]
A4G16_02875: fructose PTS system EIIBC or EIIC component [K02770; EC 2.7.1.202]
A4G16_08390: sugar PTS system EIIA component [K02777; EC 2.7.1.-]
A4G16_02020: glucose PTS system EIICB or EIICBA component [K02779; EC 2.7.1.199]
A4G16_01425: mannose PTS system EIIA component [K02793; EC 2.7.1.191]
A4G16_07545: mannose PTS system EIIAB component [K02794; EC 2.7.1.191]
A4G16_01405: mannose PTS system EIIC component [K02795]
A4G16_07550: mannose PTS system EIIC component [K02795]
A4G16_01410: mannose PTS system EIID component [K02796]
A4G16_07555: mannose PTS system EIID component [K02796]
A4G16_09440: mannitol PTS system EIICBA or EIICB component [K02800; EC 2.7.1.197]
A4G16_10090: PTS ascorbate-specific subunit IIBC [K02822; EC 2.7.1.194]
